AGORA2 Bacteroides oleiciplenus YIT 12058, a genome-scale metabolic model of Bacteroides oleiciplenus YIT 12058: subsystems with one or two reactions

Ascorbate and aldarate metabolism
1. 2-Dehydro-3-deoxy-L-arabinonate hydro-lyase (2DDPENTHL), EC 4.2.1.43
   2-Dehydro-3-deoxy-L-pentonate → 2,5-Dioxopentanoate + H2O  (cytosol)
   Genes: g.27474.CDS.1597 or g.27474.CDS.4445
2. galactarate dehydratase (GALCTD), EC 4.2.1.42
   D-Galactarate → 5-Dehydro-4-deoxy-D-glucarate + H2O  (cytosol)
   Genes: g.27474.CDS.3908 or g.27474.CDS.351

Aminobenzoate degradation
1. 4 hydroxybenzoate carboxy lyase phenol forming (4HBZCL)
   4-hydroxybenzoate + H+ ⇌ CO2 + Phenol  (cytosol)
   Genes: g.27474.CDS.4575
2. 4-Nitrophenyl phosphate phosphohydrolase (4NTPPH2), EC 3.1.3.1, 3.1.3.2, 3.1.3.41
   4-nitrophenyl phosphate(2-) + H2O → H+ + phosphate + 4-Hydroxynitrobenzene, p-Nitrophenol  (cytosol)
   Genes: g.27474.CDS.3560 or g.27474.CDS.1196 or g.27474.CDS.2558 or g.27474.CDS.5146 or g.27474.CDS.3277

Methane metabolism
1. 6-phospho-3-hexuloisomerase (6P3HXI), EC 5.3.1.27
   D-arabino-6-Phospho-hex-3-ulose ⇌ D-Fructose 6-phosphate  (cytosol)
   Genes: g.27474.CDS.397
2. Coenzyme B:coenzyme M:methanophenazine oxidoreductase (COBCOMOX), EC 1.8.98.1
   CoM-S-S-CoB + Dihydromethanophenazine ⇌ Coenzyme B + Coenzyme M + Methanophenazine  (cytosol)
   Genes: g.27474.CDS.4797 or g.27474.CDS.4082 or g.27474.CDS.4063

Beta-alanine metabolism
1. Aminobutyraldehyde Dehydrogenase (ABUTD), EC 1.2.1.-, 1.2.1.19, 1.2.1.3
   4-Aminobutanal + H2O + NAD+ → 4-Aminobutanoate + 2 H+ + NADH  (cytosol)
   Genes: g.27474.CDS.2747
2. Aspartate 1-Decarboxylase (ASP1DC), EC 4.1.1.11, 4.1.1.15
   L-aspartate + H+ → beta-alanine + CO2  (cytosol)
   Genes: 742727.4.1576.peg

Glutathione metabolism
1. Alanyl Aminopeptidase (Cys-Gly) (AMPTASECG), EC 3.4.11.1, 3.4.11.2, 3.4.11.23, 3.4.13.-, 3.4.13.18
   L-cysteinylglycine + H2O → L-cysteine + Glycine  (cytosol)
   Genes: (g.27474.CDS.5650 or g.27474.CDS.334) or (g.27474.CDS.4709 or g.27474.CDS.4775) or g.27474.CDS.3776

Benzoate degradation
1. 4-carboxymuconolactone decarboxylase (CMLDC), EC 4.1.1.44
   2-Carboxy-2,5-dihydro-5-oxofuran-2-acetate + H+ → 5-Oxo-4,5-dihydrofuran-2-acetate + CO2  (cytosol)
   Genes: g.27474.CDS.2797

Nucleotide sugar metabolism
1. Glucose-1-Phosphate Thymidylyltransferase (G1PTT), EC 2.7.7.24
   dTTP + D-Glucose 1-phosphate + H+ → dTDP-glucose(2-) + Diphosphate  (cytosol)
   Genes: g.27474.CDS.3872 or g.27474.CDS.274
2. DTDPglucose 4, 6-Dehydratase (TDPGDH), EC 4.2.1.46
   dTDP-glucose(2-) → dTDP-4-dehydro-6-deoxy-alpha-D-glucose(2-) + H2O  (cytosol)
   Genes: g.27474.CDS.3908 or g.27474.CDS.351

Heparan sulfate degradation
1. B-galactosidase (Lactulose) (GALASE_LACTL)
   H2O + Lactulose → D-Fructose + D-Galactose  (cytosol)
   Genes: 742727.4.1311_12.peg or 742727.4.1475_15.peg or 742727.4.2352_12.peg or 742727.4.2356_12.peg or 742727.4.2651_12.peg or 742727.4.2715_12.peg or 742727.4.2746_12.peg or 742727.4.2772_12.peg or 742727.4.3384_12.peg or 742727.4.3913_12.peg or 742727.4.4519_12.peg or 742727.4.4563_15.peg or 742727.4.4580_15.peg or 742727.4.4585_15.peg or 742727.4.4586_12.peg or 742727.4.4587_12.peg or 742727.4.5136_15.peg or 742727.4.5423_12.peg

tRNA Charging
1. Glutamyl-tRNA synthetase (GLUTRS), EC 6.1.1.17
   ATP + L-glutamate + tRNA (Glu) → AMP + L-Glutamyl-tRNA(Glu) + Diphosphate  (cytosol)
   Genes: g.27474.CDS.4981

Tetrahydrobiopterin metabolism
1. GTP Cyclohydrolase I (GTPCI), EC 3.5.4.16
   GTP + H2O → 7,8-dihydroneopterin 3-triphosphate(4-) + Formate + H+  (cytosol)
   Genes: 742727.4.2989_1.peg

Biosynthesis of siderophore group nonribosomal peptides
1. isochorismatase (ICHORT), EC 3.3.2.1
   H2O + Isochorismate → 2,3-Dihydro-2,3-dihydroxybenzoate + Pyruvate  (cytosol)
   Genes: g.27474.CDS.928

Squalene and cholesterol synthesis
1. Isopentenyl-Diphosphate D-Isomerase (IPDDI), EC 5.3.3.2
   Isopentenyl diphosphate ⇌ Dimethylallyl diphosphate  (cytosol)
   Genes: g.27474.CDS.3031
2. Mevalonate Kinase (ATP) Cytosol (MEVK1c)
   ATP + (R)-mevalonate → (R)-5-phosphonatomevalonate(3-) + ADP + H+  (cytosol)
   Genes: g.27474.CDS.5161 or g.27474.CDS.5579 or g.27474.CDS.2245

O-glycan degradation
1. Sialidase, Cytosol (Neu2) (NEU23)
   GT1b + H2O → N-acetylneuraminate + GD1b  (cytosol)
   Genes: g.27474.CDS.4248 or g.27474.CDS.1228 or g.27474.CDS.2761 or g.27474.CDS.2144 or g.27474.CDS.1202 or g.27474.CDS.4578 or g.27474.CDS.4513 or g.27474.CDS.2757 or g.27474.CDS.2559 or g.27474.CDS.3229 or g.27474.CDS.2839 or g.27474.CDS.2918 or g.27474.CDS.2157 or g.27474.CDS.2817 or g.27474.CDS.1298 or g.27474.CDS.2937 or g.27474.CDS.2449

Miscellaneous
1. Peroxidase (Multiple Substrates) (PRDX), EC 1.11.1.21, 1.11.1.6, 1.11.1.7
   Hydrogen peroxide + methanol → formaldehyde + 2 H2O  (cytosol)
   Genes: g.27474.CDS.884 or g.27474.CDS.2049

Vitamin A metabolism
1. Retinol Dehydrogenase (All-Trans) (RDH1), EC 1.1.1.1, 1.1.1.105
   NAD+ + All-trans-Retinol ⇌ H+ + NADH + All-trans-Retinal  (cytosol)
   Genes: g.27474.CDS.5004 or g.27474.CDS.2388

Lipoate metabolism
1. RE1944 (RE1944C), EC 2.3.1.65
   ATP + Lipoate ⇌ lipoyl-AMP(1-) + Diphosphate  (cytosol)
   Genes: g.27474.CDS.4426

Carbon fixation in photosynthetic organisms
1. Sedoheptulose 1,7-bisphosphate 1-phosphohydrolase (S17BPH)
   H2O + Sedoheptulose 1,7-bisphosphate → phosphate + Sedoheptulose 7-phosphate  (cytosol)
   Genes: g.27474.CDS.3256 or g.27474.CDS.3693 or g.27474.CDS.1643

Sulfur metabolism
1. Sulfate adenyltransferase (SADT2), EC 2.7.7.4
   ATP + GTP + H2O + sulfate → 5-adenylyl sulfate(2-) + GDP + phosphate + Diphosphate  (cytosol)
   Genes: 742727.4.peg.3648 or 742727.4.peg.3649
2. Thioredoxin reductase (EC 1.8.1.9) (TRDRr)
   H+ + NADPH + Oxidized thioredoxin ⇌ NADP+ + Reduced thioredoxin  (cytosol)
   Genes: g.27474.CDS.1879

Selenoamino acid metabolism
1. Se-Adenosylselenohomocysteine Hydrolase (SEAHCYSHYD), EC 3.3.1.1
   H2O + Se-Adenosylselenohomocysteine → Adenosine + Selenohomocysteine  (cytosol)
   Genes: g.27474.CDS.928

Steroid metabolism
1. Steryl-Sulfatase (STS1), EC 3.1.6.2
   3beta-hydroxyandrost-5-en-17-one 3-sulfate(1-) + H2O → 3beta-hydroxyandrost-5-en-17-one + H+ + sulfate  (cytosol)
   Genes: g.27474.CDS.2493 or g.27474.CDS.2229

Bile acid synthesis
1. Alcohol Dehydrogenase Bile Acid Biosynthesis (r0739)
   NAD+ + 5beta-cholestane-3alpha,7alpha,26-triol ⇌ H+ + NADH + 3alpha,7alpha-dihydroxy-5beta-cholestan-26-al  (cytosol)
   Genes: g.27474.CDS.5004 or g.27474.CDS.2388